Pathway: Glycosphingolipid biosynthesis - ganglio series - Pyrgilauda ruficollis (rufous-necked snowfinch)
KEGG pathway pruf00604
Organism: Pyrgilauda ruficollis (rufous-necked snowfinch) (Eukaryotes > Animals > Birds > Passeriformes)
Derived from the reference map by orthology, which does not show that the pathway is active here.
Class: Metabolism > Glycan biosynthesis and metabolism

Glycosphingolipid biosynthesis, ganglio series, LacCer => GT3 (module M00069, complete in this genome):
1. Lactosylceramide => GM3. CMP-N-acetylneuraminate + Lactosylceramide <=> CMP + GM3 (R05937, EC 2.4.3.9). Catalysed by lactosylceramide alpha-2,3-sialyltransferase (sialyltransferase 9): ST3GAL5 (121363254).
2. GM3 => GD3. CMP-N-acetylneuraminate + GM3 <=> CMP + GD3 (R05940, EC 2.4.3.8). Catalysed by alpha-N-acetylneuraminate alpha-2,8-sialyltransferase (sialyltransferase 8A): ST8SIA1 (121362718).
3. GD3 => GT3. CMP-N-acetylneuraminate + GD3 <=> CMP + GT3 (R05947, EC 2.4.3.8). Catalysed by alpha-N-acetyl-neuraminate alpha-2,8-sialyltransferase (sialyltransferase 8E): ST8SIA5 (121351764); alpha-N-acetylneuraminate alpha-2,8-sialyltransferase (sialyltransferase 8A): ST8SIA1.

Further reactions:
* Lactosylceramide => GA2. UDP-N-acetyl-D-galactosamine + Lactosylceramide <=> UDP + GA2 (R05938, EC 2.4.1.92). Catalysed by (N-Acetylneuraminyl)-galactosylglucosylceramide N-acetylgalactosaminyltransferase: B4GALNT1 (121356353).
* Asialo-GM1 => GM1b. CMP-N-acetylneuraminate + Asialo-GM1 <=> CMP + GM1b (R05957, EC 2.4.3.2). Catalysed by beta-galactoside alpha-2,3-sialyltransferase (sialyltransferase 4A): ST3GAL1 (121359946); beta-galactoside alpha-2,3-sialyltransferase (sialyltransferase 4B): ST3GAL2 (121348749).
* GM1b => GD1c. CMP-N-acetylneuraminate + GM1b <=> CMP + GD1c (R05958). Catalysed by alpha-N-acetyl-neuraminate alpha-2,8-sialyltransferase (sialyltransferase 8E): ST8SIA5.
* GM1b => GD1a. CMP-N-acetylneuraminate + GM1b <=> CMP + GD1a (R05959, EC 2.4.3.7). Catalysed by N-acetylgalactosaminide alpha-2,6-sialyltransferase (sialyltransferase 7C): ST6GALNAC3 (121362132); N-acetylgalactosaminide alpha-2,6-sialyltransferase (sialyltransferase 7D): ST6GALNAC4 (121357598); N-acetylgalactosaminide alpha-2,6-sialyltransferase (sialyltransferase 7E): ST6GALNAC5 (121362137); N-acetylgalactosaminide alpha-2,6-sialyltransferase (sialyltransferase 7F): ST6GALNAC6 (121357603).
* GM3 => GM2. UDP-N-acetyl-D-galactosamine + GM3 <=> UDP + GM2 (R05939, EC 2.4.1.92). Catalysed by (N-Acetylneuraminyl)-galactosylglucosylceramide N-acetylgalactosaminyltransferase: B4GALNT1.
* GM1 => GD1a. CMP-N-acetylneuraminate + GM1 <=> CMP + GD1a (R05942, EC 2.4.3.2). Catalysed by beta-galactoside alpha-2,3-sialyltransferase (sialyltransferase 4A): ST3GAL1; beta-galactoside alpha-2,3-sialyltransferase (sialyltransferase 4B): ST3GAL2.
* GD1a => GT1a. CMP-N-acetylneuraminate + GD1a <=> CMP + GT1a (R05943, EC 2.4.3.-). Catalysed by alpha-N-acetyl-neuraminate alpha-2,8-sialyltransferase (sialyltransferase 8E): ST8SIA5.
* GD1a => GT1aalpha. CMP-N-acetylneuraminate + GD1a <=> CMP + GT1aalpha (R05945). Catalysed by N-acetylgalactosaminide alpha-2,6-sialyltransferase (sialyltransferase 7F): ST6GALNAC6.
* GM1 => GM2. GM1 + H2O <=> GM2 + D-Galactose (R06010, EC 3.2.1.23). Catalysed by beta-galactosidase: GLB1 (121352994).
* GM2 => GM3. GM2 + H2O <=> GM3 + N-Acetyl-D-galactosamine (R06004, EC 3.2.1.52). Catalysed by hexosaminidase: HEXA (121354535), HEXB (121363611).
* GD3 => GD2. UDP-N-acetyl-D-galactosamine + GD3 <=> UDP + GD2 (R05946, EC 2.4.1.92). Catalysed by (N-Acetylneuraminyl)-galactosylglucosylceramide N-acetylgalactosaminyltransferase: B4GALNT1.
* GD1b => GT1b. CMP-N-acetylneuraminate + GD1b <=> CMP + GT1b (R05949, EC 2.4.3.2). Catalysed by beta-galactoside alpha-2,3-sialyltransferase (sialyltransferase 4A): ST3GAL1; beta-galactoside alpha-2,3-sialyltransferase (sialyltransferase 4B): ST3GAL2.
* GT1b => GQ1b. CMP-N-acetylneuraminate + GT1b <=> CMP + GQ1b (R05950, EC 2.4.99.-). Catalysed by alpha-N-acetyl-neuraminate alpha-2,8-sialyltransferase (sialyltransferase 8E): ST8SIA5.
* GT1b => GQ1balpha. CMP-N-acetylneuraminate + GT1b <=> CMP + GQ1balpha (R05951). Catalysed by N-acetylgalactosaminide alpha-2,6-sialyltransferase (sialyltransferase 7F): ST6GALNAC6.
* GT3 => GT2. UDP-N-acetyl-D-galactosamine + GT3 <=> UDP + GT2 (R05952, EC 2.4.1.92). Catalysed by (N-Acetylneuraminyl)-galactosylglucosylceramide N-acetylgalactosaminyltransferase: B4GALNT1.

Other genes on the map:
* SLC33A1 (121353767): acetyl-coenzyme A transporter 1 isoform X1 [K03372; EC 2.3.1.-]

Compounds on the reference map, across all species:
Lactosylceramide; GM3; GM2; GM1; GD1a; GT1a; GD3; GD2; GD1b; GT1b; GQ1b; GT3; GT2; GT1c; GQ1c; GP1c; GA2; Asialo-GM1; GM1b; GD1c; GD1a; GT1aalpha; GQ1balpha; GM2alpha; GM1alpha; GD1beta; Fucosyl-GM1; N-Acetylgalactosaminyl GM1b; N-Acetylgalactosaminyl GD1a; 9-O-Acetylated GD3; 9-O-Acetylated GT3

Modules complete in this genome:
* Glycosphingolipid biosynthesis, ganglio series, LacCer => GT3 (M00069)

Related pathways:
* Sphingolipid metabolism
